UMP biosynthesis via salvage pathway in Hwanghaeella grinnelliae

Class: Pyrimidine metabolism. Proteins placed by automatic annotation (unreviewed entries).

Sub-pathway: UMP from uracil
Step 1 of 1: uracil phosphoribosyltransferase (EC 2.4.2.9). Genes: upp (EOI86_14600, A0A437QPM6)
  UMP + diphosphate = 5-phospho-alpha-D-ribose 1-diphosphate + uracil [RHEA:13017]
